Transport, periplasmatic in Brachyspira aalborgi PC5538III lc
Subsystem of AGORA2 Brachyspira aalborgi PC5538III lc, a genome-scale metabolic model of Brachyspira aalborgi PC5538III lc, version 2.01. It holds 246 reactions.

1. meso-2,6-Diaminoheptanedioate diffusion extracellular to periplasm
   meso-2,6-Diaminoheptanedioate [extracellular space] <-> meso-2,6-Diaminoheptanedioate [periplasm]

2. M-diaminopimelic acid ABC transport, periplasmatic
   meso-2,6-Diaminoheptanedioate [periplasm] + ATP [cytosol] + H2O [cytosol] -> meso-2,6-Diaminoheptanedioate [cytosol] + ADP [cytosol] + H+ [cytosol] + phosphate [cytosol]

3. acetoacetate diffusion extracellular to periplasm
   Acetoacetate [extracellular space] <-> Acetoacetate [periplasm]

4. Acetoacetate Transport via Proton Symport, periplasmatic
   Acetoacetate [periplasm] + H+ [periplasm] <-> Acetoacetate [cytosol] + H+ [cytosol]

5. acetaldehyde diffusion extracellular to periplasm
   Acetaldehyde [extracellular space] <-> Acetaldehyde [periplasm]

6. Acetaldehyde Reversible Transport, periplasmatic
   Acetaldehyde [periplasm] <-> Acetaldehyde [cytosol]

7. N-acetyl-D-glucosamine diffusion extracellular to periplasm
   N-acetyl-D-glucosamine [extracellular space] <-> N-acetyl-D-glucosamine [periplasm]

8. N-Acetyl-D-glucosamine transport via PEP:Pyr PTS, periplasmatic
   N-acetyl-D-glucosamine [periplasm] + Phosphoenolpyruvate [cytosol] -> N-acetyl-D-glucosamine 6-phosphate(2-) [cytosol] + Pyruvate [cytosol]

9. acetate diffusion extracellular to periplasm
   Acetate [extracellular space] <-> Acetate [periplasm]

10. acetate transporter, periplasmatic
   Acetate [periplasm] <-> Acetate [cytosol]

11. Adenosylcobalamin diffusion extracellular to periplasm
   Adenosylcobalamin [extracellular space] <-> Adenosylcobalamin [periplasm]

12. Adenosylcobalamin transport via ABC system, periplasmatic
   Adenosylcobalamin [periplasm] + ATP [cytosol] + H2O [cytosol] -> Adenosylcobalamin [cytosol] + ADP [cytosol] + H+ [cytosol] + phosphate [cytosol]

13. L-alanyl-L-aspartate diffusion extracellular to periplasm
   L-alanyl-L-aspartate [extracellular space] <-> L-alanyl-L-aspartate [periplasm]

14. L-alanyl-L-aspartate transport via ABC system, periplasmatic
   L-alanyl-L-aspartate [periplasm] + ATP [cytosol] + H2O [cytosol] -> ADP [cytosol] + L-alanyl-L-aspartate [cytosol] + H+ [cytosol] + phosphate [cytosol]

15. L-alanyl-L-glutamine diffusion extracellular to periplasm
   L-alanyl-L-glutamine [extracellular space] <-> L-alanyl-L-glutamine [periplasm]

16. L-alanyl-L-glutamine transport via ABC system, periplasmatic
   L-alanyl-L-glutamine [periplasm] + ATP [cytosol] + H2O [cytosol] -> ADP [cytosol] + L-alanyl-L-glutamine [cytosol] + H+ [cytosol] + phosphate [cytosol]

17. L-alanyl-L-glutamate diffusion extracellular to periplasm
   L-alanyl-L-glutamate [extracellular space] <-> L-alanyl-L-glutamate [periplasm]

18. L-alanyl-L-glutamate transport via ABC system, periplasmatic
   L-alanyl-L-glutamate [periplasm] + ATP [cytosol] + H2O [cytosol] -> ADP [cytosol] + L-alanyl-L-glutamate [cytosol] + H+ [cytosol] + phosphate [cytosol]

19. L-alanylglycine diffusion extracellular to periplasm
   L-alanylglycine [extracellular space] <-> L-alanylglycine [periplasm]

20. L-alanylglycine transport via ABC system, periplasmatic
   L-alanylglycine [periplasm] + ATP [cytosol] + H2O [cytosol] -> ADP [cytosol] + L-alanylglycine [cytosol] + H+ [cytosol] + phosphate [cytosol]

21. L-alanyl-L-histidine diffusion extracellular to periplasm
   L-alanyl-L-histidine [extracellular space] <-> L-alanyl-L-histidine [periplasm]

22. L-alanyl-L-histidine transport via ABC system, periplasmatic
   L-alanyl-L-histidine [periplasm] + ATP [cytosol] + H2O [cytosol] -> ADP [cytosol] + L-alanyl-L-histidine [cytosol] + H+ [cytosol] + phosphate [cytosol]

23. L-alanyl-L-leucine diffusion extracellular to periplasm
   L-alanyl-L-leucine [extracellular space] <-> L-alanyl-L-leucine [periplasm]

24. L-alanyl-L-leucine transport via ABC system, periplasmatic
   L-alanyl-L-leucine [periplasm] + ATP [cytosol] + H2O [cytosol] -> ADP [cytosol] + L-alanyl-L-leucine [cytosol] + H+ [cytosol] + phosphate [cytosol]

25. L-alanyl-L-threonine diffusion extracellular to periplasm
   L-alanyl-L-threonine [extracellular space] <-> L-alanyl-L-threonine [periplasm]

26. L-alanyl-L-threonine transport via ABC system, periplasmatic
   L-alanyl-L-threonine [periplasm] + ATP [cytosol] + H2O [cytosol] -> ADP [cytosol] + L-alanyl-L-threonine [cytosol] + H+ [cytosol] + phosphate [cytosol]

27. Arbutin diffusion extracellular to periplasm
   Arbutin [extracellular space] <-> Arbutin [periplasm]

28. arbutin transport via PEP:Pyr PTS, periplasmatic
   Arbutin [periplasm] + Phosphoenolpyruvate [cytosol] -> Arbutin 6-phosphate [cytosol] + Pyruvate [cytosol]

29. L-arginine diffusion extracellular to periplasm
   L-arginine [extracellular space] <-> L-arginine [periplasm]

30. L-arganine reversible transport via proton symport, periplasmatic
   L-arginine [periplasm] + H+ [periplasm] <-> L-arginine [cytosol] + H+ [cytosol]

31. L-asparagine diffusion extracellular to periplasm
   L-asparagine [extracellular space] <-> L-asparagine [periplasm]

32. L-asparagine reversible transport via proton symport, periplasmatic
   L-asparagine [periplasm] + H+ [periplasm] <-> L-asparagine [cytosol] + H+ [cytosol]

33. (R)-3-hydroxybutyrate diffusion extracellular to periplasm
   (R)-3-hydroxybutyrate [extracellular space] <-> (R)-3-hydroxybutyrate [periplasm]

34. Transport of (R)-3-hydroxybutanoate [extraorganism-cytosol](passive), periplasmatic
   (R)-3-hydroxybutyrate [periplasm] <-> (R)-3-hydroxybutyrate [cytosol]

35. butanesulfonate diffusion extracellular to periplasm
   butanesulfonate [extracellular space] <-> butanesulfonate [periplasm]

36. butanesulfonate transport via ABC system, periplasmatic
   ATP [cytosol] + butanesulfonate [periplasm] + H2O [cytosol] -> ADP [cytosol] + butanesulfonate [cytosol] + H+ [cytosol] + phosphate [cytosol]

37. butyrate diffusion extracellular to periplasm
   Butyrate [extracellular space] <-> Butyrate [periplasm]

38. Butyrate Transport via Proton Symport, Reversible, periplasmatic
   Butyrate [periplasm] + H+ [periplasm] <-> Butyrate [cytosol] + H+ [cytosol]

39. calcium(2+) diffusion extracellular to periplasm, EC 3.6.3.8
   calcium(2+) [extracellular space] <-> calcium(2+) [periplasm]

40. Calcium transport via proton antiport, irreversible, periplasmatic
   calcium(2+) [periplasm] + H+ [cytosol] -> calcium(2+) [cytosol] + H+ [periplasm]

41. Cob(I)alamin diffusion extracellular to periplasm
   Cob(I)alamin [extracellular space] <-> Cob(I)alamin [periplasm]

42. Cob(1)alamin transport via ABC system, periplasmatic, EC 3.6.3.33
   ATP [cytosol] + Cob(I)alamin [periplasm] + H2O [cytosol] -> ADP [cytosol] + Cob(I)alamin [cytosol] + H+ [cytosol] + phosphate [cytosol]

43. Cob(II)alamin diffusion extracellular to periplasm
   Cob(II)alamin [extracellular space] <-> Cob(II)alamin [periplasm]

44. Cob(II)alamin transport via ABC system, periplasmatic
   ATP [cytosol] + Cob(II)alamin [periplasm] + H2O [cytosol] -> ADP [cytosol] + Cob(II)alamin [cytosol] + H+ [cytosol] + phosphate [cytosol]

45. cadmium transport out via ABC system, periplasmatic
   ATP [cytosol] + Cadmium [cytosol] + H2O [cytosol] -> ADP [cytosol] + Cadmium [periplasm] + H+ [cytosol] + phosphate [cytosol]

46. Cadmium diffusion extracellular to periplasm
   Cadmium [extracellular space] <-> Cadmium [periplasm]

47. cellobiose diffusion extracellular to periplasm
   cellobiose [extracellular space] <-> cellobiose [periplasm]

48. cellobiose transport via PEPPyr PTS, periplasmatic
   cellobiose [periplasm] + Phosphoenolpyruvate [cytosol] -> 6-Phospho-beta-D-glucosyl-(1,4)-D-glucose [cytosol] + Pyruvate [cytosol]

49. L-cysteinylglycine diffusion extracellular to periplasm
   L-cysteinylglycine [extracellular space] <-> L-cysteinylglycine [periplasm]

50. L-cysteinylglycine transport via ABC system, periplasmatic
   ATP [cytosol] + L-cysteinylglycine [periplasm] + H2O [cytosol] -> ADP [cytosol] + L-cysteinylglycine [cytosol] + H+ [cytosol] + phosphate [cytosol]

51. Chloride diffusion extracellular to periplasm
   Chloride [extracellular space] <-> Chloride [periplasm]

52. Major Facilitator(MFS) TCDB:2.A.1.14.6, periplasmatic
   Chloride [periplasm] <-> Chloride [cytosol]

53. carbon dioxide diffusion extracellular to periplasm
   CO2 [extracellular space] <-> CO2 [periplasm]

54. CO2 Transporter via Diffusion, periplasmatic
   CO2 [periplasm] <-> CO2 [cytosol]

55. Co2+ diffusion extracellular to periplasm
   Co2+ [extracellular space] <-> Co2+ [periplasm]

56. cobalt transport in/out via permease (no H+), periplasmatic
   Co2+ [cytosol] <-> Co2+ [periplasm]

57. chromate transport out via proton antiport, periplasmatic
   chromate [cytosol] + H+ [periplasm] <-> chromate [periplasm] + H+ [cytosol]

58. chromate diffusion extracellular to periplasm
   chromate [extracellular space] <-> chromate [periplasm]

59. Cu2+ diffusion extracellular to periplasm
   Cu2+ [extracellular space] <-> Cu2+ [periplasm]

60. Copper transport via ABC system, periplasmatic
   ATP [cytosol] + Cu2+ [periplasm] + H2O [cytosol] -> ADP [cytosol] + Cu2+ [cytosol] + H+ [cytosol] + phosphate [cytosol]

61. Copper export via ATPase, periplasmatic
   ATP [cytosol] + Cu2+ [cytosol] + H2O [cytosol] -> ADP [cytosol] + Cu2+ [periplasm] + H+ [cytosol] + phosphate [cytosol]

62. laurate diffusion extracellular to periplasm
   laurate [extracellular space] <-> laurate [periplasm]

63. Fatty acid (dodecanoate) transport via facilitated irreversible diffusion, periplasmatic
   laurate [periplasm] <-> laurate [cytosol]

64. 2-deoxy-D-ribose diffusion extracellular to periplasm
   2-deoxy-D-ribose [extracellular space] <-> 2-deoxy-D-ribose [periplasm]

65. Deoxyribose transport via ABC system, periplasmatic
   ATP [cytosol] + 2-deoxy-D-ribose [periplasm] + H2O [cytosol] -> ADP [cytosol] + 2-deoxy-D-ribose [cytosol] + H+ [cytosol] + phosphate [cytosol]

66. etha[c] diffusion extracellular to periplasm
   Ethanolamine [extracellular space] <-> Ethanolamine [periplasm]

67. Ethanolamine transport in via proton symport, periplasmatic
   Ethanolamine [periplasm] + H+ [periplasm] -> Ethanolamine [cytosol] + H+ [cytosol]

68. ethanesulfonate diffusion extracellular to periplasm
   ethanesulfonate [extracellular space] <-> ethanesulfonate [periplasm]

69. ethanesulfonate transport via ABC system, periplasmatic
   ATP [cytosol] + ethanesulfonate [periplasm] + H2O [cytosol] -> ADP [cytosol] + ethanesulfonate [cytosol] + H+ [cytosol] + phosphate [cytosol]

70. ethanol diffusion extracellular to periplasm
   Ethanol [extracellular space] <-> Ethanol [periplasm]

71. ethanol reversible transport via proton symport, periplasmatic
   Ethanol [periplasm] + H+ [periplasm] <-> Ethanol [cytosol] + H+ [cytosol]

72. Fe2+ diffusion extracellular to periplasm
   Fe2+ [extracellular space] <-> Fe2+ [periplasm]

73. iron (II) transport via ABC system, periplasmatic
   ATP [cytosol] + Fe2+ [periplasm] + H2O [cytosol] -> ADP [cytosol] + Fe2+ [cytosol] + H+ [cytosol] + phosphate [cytosol]

74. Fe3+ diffusion extracellular to periplasm
   Fe3+ [extracellular space] <-> Fe3+ [periplasm]

75. iron (III) transport via ABC system, periplasmatic, EC 3.6.3.30
   ATP [cytosol] + Fe3+ [periplasm] + H2O [cytosol] -> ADP [cytosol] + Fe3+ [cytosol] + H+ [cytosol] + phosphate [cytosol]

76. Folate diffusion extracellular to periplasm
   Folate [extracellular space] <-> Folate [periplasm]

77. FOLt, periplasmatic
   Folate [periplasm] + H+ [periplasm] <-> Folate [cytosol] + H+ [cytosol]

78. D-Fructose diffusion extracellular to periplasm
   D-Fructose [extracellular space] <-> D-Fructose [periplasm]

79. D-fructose transport via PEP:Pyr PTS, periplasmatic
   D-Fructose [periplasm] + Phosphoenolpyruvate [cytosol] -> D-Fructose 1-phosphate [cytosol] + Pyruvate [cytosol]

80. Fumarate diffusion extracellular to periplasm
   Fumarate [extracellular space] <-> Fumarate [periplasm]

81. fumarate reversible transport via symport, periplasmatic
   Fumarate [periplasm] + H+ [periplasm] <-> Fumarate [cytosol] + H+ [cytosol]

82. galactitol diffusion extracellular to periplasm
   galactitol [extracellular space] <-> galactitol [periplasm]

83. Galactitol transport via PEP:Pyr PTS, periplasmatic
   galactitol [periplasm] + Phosphoenolpyruvate [cytosol] -> Galactitol 1-phosphate [cytosol] + Pyruvate [cytosol]

84. D-Galactose diffusion extracellular to periplasm
   D-Galactose [extracellular space] <-> D-Galactose [periplasm]

85. D-galactose transport via ABC system, periplasmatic, EC 3.6.3.17
   ATP [cytosol] + D-Galactose [periplasm] + H2O [cytosol] -> ADP [cytosol] + D-Galactose [cytosol] + H+ [cytosol] + phosphate [cytosol]

86. D-Glucosamine diffusion extracellular to periplasm
   D-Glucosamine [extracellular space] <-> D-Glucosamine [periplasm]

87. D-glucosamine transport via PEP:Pyr PTS, periplasmatic
   D-Glucosamine [periplasm] + Phosphoenolpyruvate [cytosol] -> D-Glucosamine 6-phosphate [cytosol] + Pyruvate [cytosol]

88. D-glucose diffusion extracellular to periplasm
   D-glucose [extracellular space] <-> D-glucose [periplasm]

89. D-glucose transport via ABC system, periplasmatic, EC 3.6.3.17
   ATP [cytosol] + D-glucose [periplasm] + H2O [cytosol] -> ADP [cytosol] + D-glucose [cytosol] + H+ [cytosol] + phosphate [cytosol]

90. D-glucose transport via PEP:Pyr PTS, periplasmatic
   D-glucose [periplasm] + Phosphoenolpyruvate [cytosol] -> D-Glucose 6-phosphate [cytosol] + Pyruvate [cytosol]

91. L-glutamate diffusion extracellular to periplasm
   L-glutamate [extracellular space] <-> L-glutamate [periplasm]

92. L-glutamate transport via proton symport, reversible, periplasmatic
   L-glutamate [periplasm] + H+ [periplasm] <-> L-glutamate [cytosol] + H+ [cytosol]

93. Major Facilitator (Mfs) Tcdb:2.A.18.6.3, periplasmatic
   L-glutamate [periplasm] + Sodium [periplasm] -> L-glutamate [cytosol] + Sodium [cytosol]

94. Glycyl-L-asparagine diffusion extracellular to periplasm
   Glycyl-L-asparagine [extracellular space] <-> Glycyl-L-asparagine [periplasm]

95. Glycyl-L-asparagine transport via ABC system, periplasmatic
   ATP [cytosol] + Glycyl-L-asparagine [periplasm] + H2O [cytosol] -> ADP [cytosol] + Glycyl-L-asparagine [cytosol] + H+ [cytosol] + phosphate [cytosol]

96. Glycyl-L-aspartate diffusion extracellular to periplasm
   Glycyl-L-aspartate [extracellular space] <-> Glycyl-L-aspartate [periplasm]

97. Glycyl-L-aspartate transport via ABC system, periplasmatic
   ATP [cytosol] + Glycyl-L-aspartate [periplasm] + H2O [cytosol] -> ADP [cytosol] + Glycyl-L-aspartate [cytosol] + H+ [cytosol] + phosphate [cytosol]

98. glycine betaine diffusion extracellular to periplasm
   glycine betaine [extracellular space] <-> glycine betaine [periplasm]

99. Glycine betaine transport via ABC system, periplasmatic
   ATP [cytosol] + glycine betaine [periplasm] + H2O [cytosol] -> ADP [cytosol] + glycine betaine [cytosol] + H+ [cytosol] + phosphate [cytosol]

100. Gly-Cys diffusion extracellular to periplasm
   Gly-Cys [extracellular space] <-> Gly-Cys [periplasm]

101. Gly-Cys ABC transporter, periplasmatic
   ATP [cytosol] + Gly-Cys [periplasm] + H2O [cytosol] -> ADP [cytosol] + Gly-Cys [cytosol] + H+ [cytosol] + phosphate [cytosol]

102. Glycerol diffusion extracellular to periplasm
   Glycerol [extracellular space] <-> Glycerol [periplasm]

103. Glycerol Transport via Channel, periplasmatic
   Glycerol [cytosol] <-> Glycerol [periplasm]

104. Glycyl-L-glutamine diffusion extracellular to periplasm
   Glycyl-L-glutamine [extracellular space] <-> Glycyl-L-glutamine [periplasm]

105. Glycyl-L-glutamine transport via ABC system, periplasmatic
   ATP [cytosol] + Glycyl-L-glutamine [periplasm] + H2O [cytosol] -> ADP [cytosol] + Glycyl-L-glutamine [cytosol] + H+ [cytosol] + phosphate [cytosol]

106. Glycyl-L-glutamate diffusion extracellular to periplasm
   Glycyl-L-glutamate [extracellular space] <-> Glycyl-L-glutamate [periplasm]

107. Glycyl-L-glutamate transport via ABC system, periplasmatic
   ATP [cytosol] + Glycyl-L-glutamate [periplasm] + H2O [cytosol] -> ADP [cytosol] + Glycyl-L-glutamate [cytosol] + H+ [cytosol] + phosphate [cytosol]

108. Glycylleucine diffusion extracellular to periplasm
   Glycylleucine [extracellular space] <-> Glycylleucine [periplasm]

109. Transport of Glycylleucine by the Apical Pept1 Amino Acid Transporters, periplasmatic
   Glycylleucine [periplasm] + H+ [periplasm] -> Glycylleucine [cytosol] + H+ [cytosol]

110. Glycyl-L-methionine diffusion extracellular to periplasm
   Glycyl-L-methionine [extracellular space] <-> Glycyl-L-methionine [periplasm]

111. Glycyl-L-methionine transport via ABC system, periplasmatic
   ATP [cytosol] + Glycyl-L-methionine [periplasm] + H2O [cytosol] -> ADP [cytosol] + Glycyl-L-methionine [cytosol] + H+ [cytosol] + phosphate [cytosol]

112. Glycylphenylalanine diffusion extracellular to periplasm
   Glycylphenylalanine [extracellular space] <-> Glycylphenylalanine [periplasm]

113. Glycyl-L-phenylalanine transport via ABC system, periplasmatic
   ATP [cytosol] + Glycylphenylalanine [periplasm] + H2O [cytosol] -> ADP [cytosol] + Glycylphenylalanine [cytosol] + H+ [cytosol] + phosphate [cytosol]

114. Glycylproline diffusion extracellular to periplasm
   Glycylproline [extracellular space] <-> Glycylproline [periplasm]

115. Glycyl-L-proline transport via ABC system, periplasmatic
   ATP [cytosol] + Glycylproline [periplasm] + H2O [cytosol] -> ADP [cytosol] + Glycylproline [cytosol] + H+ [cytosol] + phosphate [cytosol]

116. Glycyl-L-tyrosine diffusion extracellular to periplasm
   Glycyl-L-tyrosine [extracellular space] <-> Glycyl-L-tyrosine [periplasm]

117. Glycyl-L-tyrosine transport via ABC system, periplasmatic
   ATP [cytosol] + Glycyl-L-tyrosine [periplasm] + H2O [cytosol] -> ADP [cytosol] + Glycyl-L-tyrosine [cytosol] + H+ [cytosol] + phosphate [cytosol]

118. Glycine diffusion extracellular to periplasm
   Glycine [extracellular space] <-> Glycine [periplasm]

119. glycine reversible transport via sodium symport, periplasmatic
   Glycine [periplasm] + Sodium [periplasm] <-> Glycine [cytosol] + Sodium [cytosol]

120. Water diffusion extracellular to periplasm
   H2O [extracellular space] <-> H2O [periplasm]

121. H2O Transport via Diffusion, periplasmatic
   H2O [periplasm] <-> H2O [cytosol]

122. Hexadecanoate (n-C16:0) diffusion extracellular to periplasm
   Hexadecanoate (n-C16:0) [extracellular space] <-> Hexadecanoate (n-C16:0) [periplasm]

123. Hexadecanoate transport via proton symport, periplasmatic
   H+ [periplasm] + Hexadecanoate (n-C16:0) [periplasm] -> H+ [cytosol] + Hexadecanoate (n-C16:0) [cytosol]

124. Fatty Acid Transport via Diffusion, periplasmatic
   Hexadecanoate (n-C16:0) [periplasm] <-> Hexadecanoate (n-C16:0) [cytosol]

125. hexanesulfonate diffusion extracellular to periplasm
   hexanesulfonate [extracellular space] <-> hexanesulfonate [periplasm]

126. hexanesulfonate transport via ABC system, periplasmatic
   ATP [cytosol] + H2O [cytosol] + hexanesulfonate [periplasm] -> ADP [cytosol] + H+ [cytosol] + hexanesulfonate [cytosol] + phosphate [cytosol]

127. Mercury (Hg+2) ABC transporter, periplasmatic
   ATP [cytosol] + H2O [cytosol] + Hg2+ [cytosol] -> ADP [cytosol] + H+ [cytosol] + Hg2+ [periplasm] + phosphate [cytosol]

128. Hg2+ diffusion extracellular to periplasm
   Hg2+ [extracellular space] <-> Hg2+ [periplasm]

129. Hypoxanthine diffusion extracellular to periplasm
   Hypoxanthine [extracellular space] <-> Hypoxanthine [periplasm]

130. Hypoxanthine Transport, periplasmatic
   Hypoxanthine [periplasm] <-> Hypoxanthine [cytosol]

131. proton diffusion extracellular to periplasm
   H+ [extracellular space] <-> H+ [periplasm]

132. L-isoleucine diffusion extracellular to periplasm
   L-isoleucine [extracellular space] <-> L-isoleucine [periplasm]

133. L-isoleucine reversible transport via proton symport, periplasmatic
   H+ [periplasm] + L-isoleucine [periplasm] <-> H+ [cytosol] + L-isoleucine [cytosol]

134. Indole diffusion extracellular to periplasm
   Indole [extracellular space] <-> Indole [periplasm]

135. Indole transport via proton symport, reversible, periplasmatic
   H+ [periplasm] + Indole [periplasm] <-> H+ [cytosol] + Indole [cytosol]

136. Isethionic acid diffusion extracellular to periplasm
   Isethionic acid [extracellular space] <-> Isethionic acid [periplasm]

137. isethionate transport via ABC system, periplasmatic
   ATP [cytosol] + H2O [cytosol] + Isethionic acid [periplasm] -> ADP [cytosol] + H+ [cytosol] + Isethionic acid [cytosol] + phosphate [cytosol]

138. potassium diffusion extracellular to periplasm
   potassium [extracellular space] <-> potassium [periplasm]

139. potassium transport via uniport reversible (facilitated diffusion), periplasmatic
   potassium [periplasm] <-> potassium [cytosol]

140. potassium proton antiporter irreversible, periplasmatic
   H+ [periplasm] + potassium [cytosol] -> H+ [cytosol] + potassium [periplasm]

141. Lactose diffusion extracellular to periplasm
   Lactose [extracellular space] <-> Lactose [periplasm]

142. lactose transport via ABC system (import), periplasmatic
   ATP [cytosol] + H2O [cytosol] + Lactose [periplasm] -> ADP [cytosol] + H+ [cytosol] + Lactose [cytosol] + phosphate [cytosol]

143. L-cysteate(1-) diffusion extracellular to periplasm
   L-cysteate(1-) [extracellular space] <-> L-cysteate(1-) [periplasm]

144. L-cysteate transport via ABC system, periplasmatic
   L-cysteate(1-) [periplasm] + ATP [cytosol] + H2O [cytosol] -> L-cysteate(1-) [cytosol] + ADP [cytosol] + H+ [cytosol] + phosphate [cytosol]

145. L-leucine diffusion extracellular to periplasm
   L-leucine [extracellular space] <-> L-leucine [periplasm]

146. L-leucine reversible transport via proton symport, periplasmatic
   H+ [periplasm] + L-leucine [periplasm] <-> H+ [cytosol] + L-leucine [cytosol]

147. Maltose diffusion extracellular to periplasm
   Maltose [extracellular space] <-> Maltose [periplasm]

148. maltose transport via ABC system, periplasmatic, EC 3.6.3.19
   ATP [cytosol] + H2O [cytosol] + Maltose [periplasm] -> ADP [cytosol] + H+ [cytosol] + Maltose [cytosol] + phosphate [cytosol]

149. maltose transport via PEP:Pyr PTS, periplasmatic
   Maltose [periplasm] + Phosphoenolpyruvate [cytosol] -> Maltose 6-phosphate [cytosol] + Pyruvate [cytosol]

150. mannotriose (beta-1,4) diffusion extracellular to periplasm
   mannotriose (beta-1,4) [extracellular space] <-> mannotriose (beta-1,4) [periplasm]

151. mannotriose transport via ABC transporter, periplasmatic
   ATP [cytosol] + H2O [cytosol] + mannotriose (beta-1,4) [periplasm] -> ADP [cytosol] + H+ [cytosol] + mannotriose (beta-1,4) [cytosol] + phosphate [cytosol]

152. D-Mannose diffusion extracellular to periplasm
   D-Mannose [extracellular space] <-> D-Mannose [periplasm]

153. mannose transport via ABC transporter, periplasmatic
   ATP [cytosol] + H2O [cytosol] + D-Mannose [periplasm] -> ADP [cytosol] + H+ [cytosol] + D-Mannose [cytosol] + phosphate [cytosol]

154. D-mannose transport via PEP:Pyr PTS, periplasmatic
   D-Mannose [periplasm] + Phosphoenolpyruvate [cytosol] -> D-Mannose 6-phosphate [cytosol] + Pyruvate [cytosol]

155. L-methionyl-L-alanine diffusion extracellular to periplasm
   L-methionyl-L-alanine [extracellular space] <-> L-methionyl-L-alanine [periplasm]

156. L-methionyl-L-alanine transport via ABC system, periplasmatic
   ATP [cytosol] + H2O [cytosol] + L-methionyl-L-alanine [periplasm] -> ADP [cytosol] + H+ [cytosol] + L-methionyl-L-alanine [cytosol] + phosphate [cytosol]

157. L-methionine-R-sulfoxide diffusion extracellular to periplasm
   L-methionine-R-sulfoxide [extracellular space] <-> L-methionine-R-sulfoxide [periplasm]

158. L-methionine R-oxide transport via ABC system, periplasmatic
   ATP [cytosol] + H2O [cytosol] + L-methionine-R-sulfoxide [periplasm] -> ADP [cytosol] + H+ [cytosol] + L-methionine-R-sulfoxide [cytosol] + phosphate [cytosol]

159. L-Methionine Sulfoxide diffusion extracellular to periplasm
   L-Methionine Sulfoxide [extracellular space] <-> L-Methionine Sulfoxide [periplasm]

160. L-methionine S-oxide transport via ABC system, periplasmatic
   ATP [cytosol] + H2O [cytosol] + L-Methionine Sulfoxide [periplasm] -> ADP [cytosol] + H+ [cytosol] + L-Methionine Sulfoxide [cytosol] + phosphate [cytosol]

161. D-Methionine diffusion extracellular to periplasm
   D-Methionine [extracellular space] <-> D-Methionine [periplasm]

162. D-methionine transport via ABC system, periplasmatic
   ATP [cytosol] + H2O [cytosol] + D-Methionine [periplasm] -> ADP [cytosol] + H+ [cytosol] + D-Methionine [cytosol] + phosphate [cytosol]

163. L-methionine diffusion extracellular to periplasm
   L-methionine [extracellular space] <-> L-methionine [periplasm]

164. L-methionine transport via ABC system, periplasmatic
   ATP [cytosol] + H2O [cytosol] + L-methionine [periplasm] -> ADP [cytosol] + H+ [cytosol] + L-methionine [cytosol] + phosphate [cytosol]

165. magnesium diffusion extracellular to periplasm
   magnesium [extracellular space] <-> magnesium [periplasm]

166. magnesium transport via ABC system, periplasmatic
   ATP [cytosol] + H2O [cytosol] + magnesium [periplasm] -> ADP [cytosol] + H+ [cytosol] + magnesium [cytosol] + phosphate [cytosol]

167. Mn2+ diffusion extracellular to periplasm
   Mn2+ [extracellular space] <-> Mn2+ [periplasm]

168. manganese transport in via proton symport, periplasmatic
   H+ [periplasm] + Mn2+ [periplasm] -> H+ [cytosol] + Mn2+ [cytosol]

169. D-Mannitol diffusion extracellular to periplasm
   D-Mannitol [extracellular space] <-> D-Mannitol [periplasm]

170. mannitol transport via PEP:Pyr PTS, periplasmatic
   D-Mannitol [periplasm] + Phosphoenolpyruvate [cytosol] -> D-Mannitol 1-phosphate [cytosol] + Pyruvate [cytosol]

171. 3-(n-Morpholino)Propanesulfonic Acid diffusion extracellular to periplasm
   3-(n-Morpholino)Propanesulfonic Acid [extracellular space] <-> 3-(n-Morpholino)Propanesulfonic Acid [periplasm]

172. MOPS transport via ABC system, periplasmatic
   ATP [cytosol] + H2O [cytosol] + 3-(n-Morpholino)Propanesulfonic Acid [periplasm] -> ADP [cytosol] + H+ [cytosol] + 3-(n-Morpholino)Propanesulfonic Acid [cytosol] + phosphate [cytosol]

173. Menaquinone 7 diffusion extracellular to periplasm
   Menaquinone 7 [extracellular space] <-> Menaquinone 7 [periplasm]

174. Menaquinone secretion (menaquinone 7), periplasmatic
   Menaquinone 7 [periplasm] -> Menaquinone 7 [cytosol]

175. methanesulfonate diffusion extracellular to periplasm
   methanesulfonate [extracellular space] <-> methanesulfonate [periplasm]

176. methanesulfonate transport via ABC system (periplasm), periplasmatic
   ATP [cytosol] + H2O [cytosol] + methanesulfonate [periplasm] -> ADP [cytosol] + H+ [cytosol] + methanesulfonate [cytosol] + phosphate [cytosol]

177. Sodium diffusion extracellular to periplasm
   Sodium [extracellular space] <-> Sodium [periplasm]

178. Nicotinic acid transport by proton symport reversible, periplasmatic
   H+ [cytosol] + Nicotinate [cytosol] <-> H+ [periplasm] + Nicotinate [periplasm]

179. Nicotinate diffusion extracellular to periplasm
   Nicotinate [extracellular space] <-> Nicotinate [periplasm]

180. Nicotinamide adenine dinucleotide phosphate diffusion extracellular to periplasm
   NADP+ [extracellular space] <-> NADP+ [periplasm]

181. NADP transporter, irreversible, periplasmatic
   NADP+ [periplasm] -> NADP+ [cytosol]

182. Sodium Proton Antiporter (H:Na Is 1:1), periplasmatic
   H+ [periplasm] + Sodium [cytosol] <-> H+ [cytosol] + Sodium [periplasm]

183. Transport of Ammonium ion, periplasmatic
   Ammonium [periplasm] <-> Ammonium [cytosol]

184. Ammonium diffusion extracellular to periplasm
   Ammonium [extracellular space] <-> Ammonium [periplasm]

185. Nitrite diffusion extracellular to periplasm
   Nitrite [extracellular space] <-> Nitrite [periplasm]

186. nitrite transport in via proton symport, reversible, periplasmatic
   H+ [periplasm] + Nitrite [periplasm] <-> H+ [cytosol] + Nitrite [cytosol]

187. O2 transport in via diffusion, periplasmatic
   O2 [periplasm] -> O2 [cytosol]

188. O2 diffusion extracellular to periplasm
   O2 [extracellular space] <-> O2 [periplasm]

189. octadecanoate (n-C18:0) diffusion extracellular to periplasm
   octadecanoate (n-C18:0) [extracellular space] <-> octadecanoate (n-C18:0) [periplasm]

190. Octadecanoate transport via proton symport, periplasmatic
   H+ [periplasm] + octadecanoate (n-C18:0) [periplasm] -> H+ [cytosol] + octadecanoate (n-C18:0) [cytosol]

191. Fatty Acid Transport via Diffusion, periplasmatic
   octadecanoate (n-C18:0) [periplasm] <-> octadecanoate (n-C18:0) [cytosol]

192. Ornithine diffusion extracellular to periplasm
   Ornithine [extracellular space] <-> Ornithine [periplasm]

193. orntithine reversible transport in via proton symport, periplasmatic
   H+ [periplasm] + Ornithine [periplasm] <-> H+ [cytosol] + Ornithine [cytosol]

194. Lead diffusion extracellular to periplasm
   Lead [extracellular space] <-> Lead [periplasm]

195. Lead (Pb+2) ABC transporter, periplasmatic
   ATP [cytosol] + H2O [cytosol] + Lead [cytosol] -> ADP [cytosol] + H+ [cytosol] + Lead [periplasm] + phosphate [cytosol]

196. Protoheme diffusion extracellular to periplasm
   Protoheme [extracellular space] <-> Protoheme [periplasm]

197. Heme transport via ABC system, periplasmatic
   ATP [cytosol] + H2O [cytosol] + Protoheme [periplasm] -> ADP [cytosol] + H+ [cytosol] + Protoheme [cytosol] + phosphate [cytosol]

198. L-phenylalanine diffusion extracellular to periplasm
   L-phenylalanine [extracellular space] <-> L-phenylalanine [periplasm]

199. L-phenylalanine reversible transport via proton symport, periplasmatic
   H+ [periplasm] + L-phenylalanine [periplasm] <-> H+ [cytosol] + L-phenylalanine [cytosol]

200. phosphate transport via ABC system, periplasmatic
   ATP [cytosol] + H2O [cytosol] + phosphate [periplasm] -> ADP [cytosol] + H+ [cytosol] + 2 phosphate [cytosol]

201. PIt7ir, periplasmatic
   3 Sodium [periplasm] + phosphate [periplasm] -> 3 Sodium [cytosol] + phosphate [cytosol]

202. hydrogenphosphate diffusion extracellular to periplasm
   phosphate [extracellular space] <-> phosphate [periplasm]

203. (R)-Pantothenate diffusion extracellular to periplasm
   (R)-Pantothenate [extracellular space] <-> (R)-Pantothenate [periplasm]

204. Pantothenate sodium symporter, periplasmatic
   Sodium [periplasm] + (R)-Pantothenate [periplasm] -> Sodium [cytosol] + (R)-Pantothenate [cytosol]

205. L-proline diffusion extracellular to periplasm
   L-proline [extracellular space] <-> L-proline [periplasm]

206. L-proline transport via ABC system, periplasmatic
   ATP [cytosol] + H2O [cytosol] + L-proline [periplasm] -> ADP [cytosol] + H+ [cytosol] + phosphate [cytosol] + L-proline [cytosol]

207. Putrescine diffusion extracellular to periplasm
   Putrescine [extracellular space] <-> Putrescine [periplasm]

208. Putrescine-ABC transport, periplasmatic, EC 3.6.3.31
   ATP [cytosol] + H2O [cytosol] + Putrescine [periplasm] -> ADP [cytosol] + H+ [cytosol] + phosphate [cytosol] + Putrescine [cytosol]

209. D-ribose diffusion extracellular to periplasm
   D-ribose [extracellular space] <-> D-ribose [periplasm]

210. D-ribose transport via ABC system, periplasmatic, EC 3.6.3.17
   ATP [cytosol] + H2O [cytosol] + D-ribose [periplasm] -> ADP [cytosol] + H+ [cytosol] + phosphate [cytosol] + D-ribose [cytosol]

211. D-ribose transport out via ABC system, periplasmatic
   ATP [cytosol] + H2O [cytosol] + D-ribose [cytosol] -> ADP [cytosol] + H+ [cytosol] + phosphate [cytosol] + D-ribose [periplasm]

212. Salicin diffusion extracellular to periplasm
   Salicin [extracellular space] <-> Salicin [periplasm]

213. salicin transport via PEP:Pyr PTS, periplasmatic
   Phosphoenolpyruvate [cytosol] + Salicin [periplasm] -> Pyruvate [cytosol] + Salicin 6-phosphate [cytosol]

214. D-glucitol diffusion extracellular to periplasm
   D-glucitol [extracellular space] <-> D-glucitol [periplasm]

215. D sorbitol transport via PEPPyr PTS, periplasmatic
   Phosphoenolpyruvate [cytosol] + D-glucitol [periplasm] -> Pyruvate [cytosol] + D-Sorbitol 6-phosphate [cytosol]

216. Siroheme diffusion extracellular to periplasm
   Siroheme [extracellular space] <-> Siroheme [periplasm]

217. Siroheme transport via ABC system, periplasmatic
   ATP [cytosol] + H2O [cytosol] + Siroheme [periplasm] -> ADP [cytosol] + H+ [cytosol] + phosphate [cytosol] + Siroheme [cytosol]

218. sulfate diffusion extracellular to periplasm
   sulfate [extracellular space] <-> sulfate [periplasm]

219. sulfate transport in via proton symport, periplasmatic
   H+ [periplasm] + sulfate [periplasm] <-> H+ [cytosol] + sulfate [cytosol]

220. Spermidine diffusion extracellular to periplasm
   Spermidine [extracellular space] <-> Spermidine [periplasm]

221. spermidine transport via ABC system, periplasmatic, EC 3.6.3.31
   ATP [cytosol] + H2O [cytosol] + Spermidine [periplasm] -> ADP [cytosol] + H+ [cytosol] + phosphate [cytosol] + Spermidine [cytosol]

222. Succinate diffusion extracellular to periplasm
   Succinate [extracellular space] <-> Succinate [periplasm]

223. succinate transport via proton symport, periplasmatic
   H+ [periplasm] + Succinate [periplasm] <-> H+ [cytosol] + Succinate [cytosol]

224. Sucrose diffusion extracellular to periplasm
   Sucrose [extracellular space] <-> Sucrose [periplasm]

225. sucrose transport via PEP:Pyr PTS, periplasmatic
   Phosphoenolpyruvate [cytosol] + Sucrose [periplasm] -> Pyruvate [cytosol] + Sucrose 6-phosphate [cytosol]

226. sulfoacetate diffusion extracellular to periplasm
   sulfoacetate [extracellular space] <-> sulfoacetate [periplasm]

227. sulfoacetate transport via ABC system, periplasmatic
   ATP [cytosol] + H2O [cytosol] + sulfoacetate [periplasm] -> ADP [cytosol] + H+ [cytosol] + phosphate [cytosol] + sulfoacetate [cytosol]

228. Taurine diffusion extracellular to periplasm
   Taurine [extracellular space] <-> Taurine [periplasm]

229. taurine transport via ABC system, periplasmatic, EC 3.6.3.36
   ATP [cytosol] + H2O [cytosol] + Taurine [periplasm] -> ADP [cytosol] + H+ [cytosol] + phosphate [cytosol] + Taurine [cytosol]

230. Thiamin diffusion extracellular to periplasm
   Thiamin [extracellular space] <-> Thiamin [periplasm]

231. thiamine transport via ABC system, periplasmatic
   ATP [cytosol] + H2O [cytosol] + Thiamin [periplasm] -> ADP [cytosol] + H+ [cytosol] + phosphate [cytosol] + Thiamin [cytosol]

232. Trehalose diffusion extracellular to periplasm
   Trehalose [extracellular space] <-> Trehalose [periplasm]

233. trehalose transport via PEP:Pyr PTS, periplasmatic, EC 2.7.1.69
   Phosphoenolpyruvate [cytosol] + Trehalose [periplasm] -> Pyruvate [cytosol] + alpha,alpha-Trehalose 6-phosphate [cytosol]

234. tetradecanoate (n-C14:0) diffusion extracellular to periplasm
   tetradecanoate (n-C14:0) [extracellular space] <-> tetradecanoate (n-C14:0) [periplasm]

235. Tetradecanoate transport via proton symport, periplasmatic
   H+ [periplasm] + tetradecanoate (n-C14:0) [periplasm] -> H+ [cytosol] + tetradecanoate (n-C14:0) [cytosol]

236. Tetradecanoate (Transport), periplasmatic
   tetradecanoate (n-C14:0) [periplasm] <-> tetradecanoate (n-C14:0) [cytosol]

237. L-tyrosine diffusion extracellular to periplasm
   L-tyrosine [extracellular space] <-> L-tyrosine [periplasm]

238. L-tyrosine reversible transport via proton symport, periplasmatic
   H+ [periplasm] + L-tyrosine [periplasm] <-> H+ [cytosol] + L-tyrosine [cytosol]

239. L-valine diffusion extracellular to periplasm
   L-valine [extracellular space] <-> L-valine [periplasm]

240. L-valine reversible transport via proton symport, periplasmatic
   H+ [periplasm] + L-valine [periplasm] <-> H+ [cytosol] + L-valine [cytosol]

241. Xanthine diffusion extracellular to periplasm
   Xanthine [extracellular space] <-> Xanthine [periplasm]

242. xanthine transport in via proton symport, periplasmatic
   H+ [periplasm] + Xanthine [periplasm] -> H+ [cytosol] + Xanthine [cytosol]

243. aldehydo-D-xylose diffusion extracellular to periplasm
   aldehydo-D-xylose [extracellular space] <-> aldehydo-D-xylose [periplasm]

244. D-xylose transport via ABC system, periplasmatic
   ATP [cytosol] + H2O [cytosol] + aldehydo-D-xylose [periplasm] -> ADP [cytosol] + H+ [cytosol] + phosphate [cytosol] + aldehydo-D-xylose [cytosol]

245. Zinc diffusion extracellular to periplasm
   Zinc [extracellular space] <-> Zinc [periplasm]

246. zinc transport via ABC system, periplasmatic, EC 3.6.3.5
   ATP [cytosol] + H2O [cytosol] + Zinc [periplasm] -> ADP [cytosol] + H+ [cytosol] + phosphate [cytosol] + Zinc [cytosol]